UMP biosynthesis I

Organism: Oryza glaberrima
Source: OglaberrimaCyc enzyme list, placed on PMN pathways by enzyme name (computationally predicted pathway/genome database)

Reactions in order:
1. 2 ATP + L-glutamine + hydrogen carbonate + H2O => L-glutamate + carbamoyl phosphate + 2 ADP + phosphate + 2 H+ (EC 6.3.5.5; CARBPSYN-RXN)
   enzyme: carbamoyl phosphate synthetase, encoded by ORGLA01G0165700
2. L-aspartate + carbamoyl phosphate => H+ + N-carbamoyl-L-aspartate + phosphate (EC 2.1.3.2; ASPCARBTRANS-RXN)
   enzyme: aspartate carbamoyltransferase, encoded by ORGLA08G0066100
3. H+ + N-carbamoyl-L-aspartate => (S)-dihydroorotate + H2O (EC 3.5.2.3; DIHYDROOROT-RXN)
   enzyme: dihydroorotase, encoded by ORGLA01G0251300
4. an electron-transfer quinone + (S)-dihydroorotate [in] => an electron-transfer quinol + orotate [in] (EC 1.3.5.2; DIHYDROOROTATE-DEHYDROGENASE-RXN; location: inner membrane (sensu Gram-negative Bacteria))
   enzyme: dihydroorotate dehydrogenase, encoded by ORGLA04G0258200, ORGLA03G0402400
5. 5-phospho-α-D-ribose 1-diphosphate + orotate => orotidine 5'-phosphate + diphosphate (EC 2.4.2.10; OROPRIBTRANS-RXN)
   enzyme: orotate phosphoribosyltransferase, encoded by ORGLA01G0378900, ORGLA01G0379000
6. orotidine 5'-phosphate + H+ => UMP + CO2 (EC 4.1.1.23; OROTPDECARB-RXN)
   enzyme: orotidine-5'-phosphate decarboxylase, encoded by ORGLA01G0378900, ORGLA01G0379000

Genes (7): ORGLA01G0165700, ORGLA08G0066100, ORGLA01G0251300, ORGLA04G0258200, ORGLA03G0402400, ORGLA01G0378900, ORGLA01G0379000

Identifier: PWY-5686
Synonyms: uridine-5'-phosphate biosynthesis I; de novo biosynthesis of uridine-5'-phosphate I; de novo biosynthesis of uridine-5'-monophosphate I
Pathway class: UMP Biosynthesis
Part of: superpathway of pyrimidine deoxyribonucleotides de novo biosynthesis; superpathway of pyrimidine ribonucleotides de novo biosynthesis
Linked pathways: UMP -> UTP and CTP de novo biosynthesis; L-aspartate -> L-aspartate biosynthesis; L-glutamine -> L-glutamine biosynthesis I
Evidence in the reference record: experimental

Summary (from the reference record of this pathway):
General background: Besides purines (see superpathway of purine nucleotides de novo biosynthesis I) pyrimidines represent the other class of nucleotides found in all living organisms. Pyrimidines belong to the most important cellular components involved in growth, development and reproduction of plants as well as a large number of essential metabolic progressions such as interconversions from sugar to polysaccharides to glycoproteins and phospholipids [PMID 12369616] [PMID 14977572] [PMID 16024685] [PMID 16669783]. The de novo biosynthesis of pyrimidine nucleotide (this pathway) appears to be one of the most ancient biochemical pathways as it is evolutionary conserved in all species. Although the enzymatic steps in this pathway are conserved throughout all living beings some differences in the enzymes are perceptible between plants and other organisms. While in plants the first three steps are catalyzed by three different proteins such as in bacteria mammals proceed via one multifunctional protein, i.e. CAD (Carbamoylphosphate/synthase-Aspartate/transcarbamoylase-Dihydroorotase) [PMID 8619816]. But then, the last two steps of the pathway are carried out by a bi-functional enzyme in plants and mammals (UMP synthetase) [PMID 2876681] [PMID 9490773] whereas bacteria express two separate proteins for that purpose. Insofar, the plant pathway in terms of enzymes resembles a chimera between prokaryotes and other eukaryotic organisms. All the enzymatic steps but one takes place in the chloroplast [PMID 16664505]. The one exception is the reaction catalyzed by dihydroorotate dehydrogenase, forming orotate (OA) from dihydroorotate (DHO) that has been found to occur in the mitochondria. Therefore the de novo pyrimidine biosynthesis pathway is distributed between two different subcellular locations implying the involvement of transporters. These transporters have to organize the transport of DHO into and OR out of the mitochondria to provide the UMP synthase with the substrate for the final reaction that forms UMP. So far, none of those transporters have been identified yet but recent research concerning a large family of nucleoside transporters in Arabidopsis thaliana indicate that some of them may be functional complementary to transporters involved in yeast pyrimidine metabolism such as the yeast uracil permease [PMID 12810710]. About the pathway: The de novo pyrimidine nucleotide biosynthetic pathway comprises of six enzymatic steps converting carbamoyl phosphate (CP), aspartate and 5-phosphoribosyl-1-pyrophosphate (PRPP) to the first pyrimidin, i.e. uridine-5'-monophosphate (UMP). The first enzyme, carbamoylphosphate synthase (CPSase) forms carbamoyl-phosphate which is not only an intermediate of pyrimidine synthesis but also a precursor for arginine biosynthesis I (via L-ornithine). The CPAse in plants consists of two subunits which are encoded by different genes. The small subunit (CarA - At3g27740) of CPAse exhibits glutamine amidotransferase activity (EC 6.3.5.5) whereas the large subunit (CarB - At1g29900) catalyzes the CPAse reaction (see ammonium + CO2 + 2 ATP + H2O → carbamoyl-phosphate + 2 ADP + phosphate + 3 H+) and is discussed as having regulatory properties. However, the enzyme has not yet been isolated and functionally characterized in Arabidosis. The next step catalyzed by aspartate transcarbamoylase (ATCase) condensates CP with aspartate and forms carbamoylaspartate (CA) [PMID 8041358] which is cyclizised in the following reaction top form the pyrimidine ring in dihydroorotate. The cDNA of Arabidopsis thaliana encoding for the corresponding enzyme, i.e. dihydroorotase has been isolated but remains to be characterized. The dihydroorotic dehydrogenase, the enzyme oxidizing dihydroorotate to yield orotate has been identified in Arabidopsis by functional complementation of auxotrophic yeast mutants [PMID 1303803] and its purified form shown to be structurally and biochemically different from the corresponding animal enzyme [PMID 12372626]. The final two steps, the condensation of orotate with PRPP forming orotidine 5'-monophosphate (OMP) followed by the decarboylation or OMP to finally form UMP is carried out by the bi-functional UMP synthase. The gene encoding this enzyme merges orotate phosphoribosyltransferase activity (5'-domain) and orotidylate decarboxylase acitivity (3'-domain) which has been shown by functional complementation in yeast mutants deficient in either one of those activities [PMID 8041358]. This step is considered as the rate-limiting step of the overall de novo biosynthesis of pyrimidine nucleotides [PMID 9490773].
